Primary bile acid biosynthesis - Ursus arctos (brown bear)
KEGG pathway uah00120
Organism: Ursus arctos (brown bear) (Eukaryotes > Animals > Mammals > Carnivora)
Genes are placed on KEGG's reference pathway by orthology. The organism may not use every step.
Class: Metabolism > Lipid metabolism

Bile acids are steroid carboxylic acids derived from cholesterol in vertebrates. The primary bile acids, cholic acid and chenodeoxycholic acid, are synthesized in the liver and conjugated with taurine or glycine before secretion via bile into the intestine. The conversion from cholesterol to cholic and chenodeoxycholic acids involves four steps: 1) the initiation of synthesis by 7alpha-hydroxylation of sterol precursors, 2) further modifications to the ring structures, 3) side-chain oxidation and shortening (cleavage) by three carbons, and 4) conjugation of the bile acid with taurine or glycine.

[beta-Oxidation, peroxisome, tri/dihydroxycholestanoyl-CoA => choloyl/chenodeoxycholoyl-CoA (module M00862, complete in this genome)]
1. (25S)-3alpha,7alpha,12alpha-Trihydroxy-5beta-cholestan-26-oyl-CoA => (24E)-3alpha,7alpha,12alpha-Trihydroxy-5beta-cholest-24-enoyl-CoA. (25S)-3alpha,7alpha,12alpha-Trihydroxy-5beta-cholestan-26-oyl-CoA + Acceptor <=> (24E)-3alpha,7alpha,12alpha-Trihydroxy-5beta-cholest-24-enoyl-CoA + Reduced acceptor (R08735, EC 1.17.99.3). Catalysed by 3alpha,7alpha,12alpha-trihydroxy-5beta-cholestanoyl-CoA 24-hydroxylase: ACOX2 (113257024).
2. (24E)-3alpha,7alpha,12alpha-Trihydroxy-5beta-cholest-24-enoyl-CoA => (24R,25R)-3alpha,7alpha,12alpha,24-Tetrahydroxy-5beta-cholestanoyl-CoA. (24R,25R)-3alpha,7alpha,12alpha,24-Tetrahydroxy-5beta-cholestanoyl-CoA <=> (24E)-3alpha,7alpha,12alpha-Trihydroxy-5beta-cholest-24-enoyl-CoA + H2O (R04813, EC 4.2.1.107). Catalysed by (3R)-3-hydroxyacyl-CoA dehydrogenase / 3a,7a,12a-trihydroxy-5b-cholest-24-enoyl-CoA hydratase / enoyl-CoA hydratase 2: HSD17B4 (113261629).
3. (24R,25R)-3alpha,7alpha,12alpha,24-Tetrahydroxy-5beta-cholestanoyl-CoA => 3alpha,7alpha,12alpha-Trihydroxy-5beta-24-oxocholestanoyl-CoA. (24R,25R)-3alpha,7alpha,12alpha,24-Tetrahydroxy-5beta-cholestanoyl-CoA + NAD+ <=> 3alpha,7alpha,12alpha-Trihydroxy-5beta-24-oxocholestanoyl-CoA + NADH + H+ (R04812, EC 1.1.1.-). Catalysed by (3R)-3-hydroxyacyl-CoA dehydrogenase / 3a,7a,12a-trihydroxy-5b-cholest-24-enoyl-CoA hydratase / enoyl-CoA hydratase 2: HSD17B4.
4. 3alpha,7alpha,12alpha-Trihydroxy-5beta-24-oxocholestanoyl-CoA => Choloyl-CoA. Propanoyl-CoA + Choloyl-CoA <=> CoA + 3alpha,7alpha,12alpha-Trihydroxy-5beta-24-oxocholestanoyl-CoA (R03719, EC 2.3.1.176). Catalysed by sterol carrier protein 2: SCP2 (113254655).
5. New starting compound: (25S)-3alpha,7alpha-Dihydroxy-5beta-cholestanoyl-CoA => (24E)-3alpha,7alpha-Dihydroxy-5beta-cholest-24-enoyl-CoA. (25S)-3alpha,7alpha-Dihydroxy-5beta-cholestanoyl-CoA + Acceptor <=> (24E)-3alpha,7alpha-Dihydroxy-5beta-cholest-24-enoyl-CoA + Reduced acceptor (R08740, EC 1.17.99.3). Catalysed by 3alpha,7alpha,12alpha-trihydroxy-5beta-cholestanoyl-CoA 24-hydroxylase: ACOX2.
6. (24E)-3alpha,7alpha-Dihydroxy-5beta-cholest-24-enoyl-CoA => (24R,25R)-3alpha,7alpha,24-Trihydroxy-5beta-cholestanoyl-CoA. (24E)-3alpha,7alpha-Dihydroxy-5beta-cholest-24-enoyl-CoA + H2O <=> (24R,25R)-3alpha,7alpha,24-Trihydroxy-5beta-cholestanoyl-CoA (R04809, EC 4.2.1.107). Catalysed by (3R)-3-hydroxyacyl-CoA dehydrogenase / 3a,7a,12a-trihydroxy-5b-cholest-24-enoyl-CoA hydratase / enoyl-CoA hydratase 2: HSD17B4.
7. (24R,25R)-3alpha,7alpha,24-Trihydroxy-5beta-cholestanoyl-CoA => 3alpha,7alpha-Dihydroxy-5beta-24-oxocholestanoyl-CoA. (24R,25R)-3alpha,7alpha,24-Trihydroxy-5beta-cholestanoyl-CoA + NAD+ <=> 3alpha,7alpha-Dihydroxy-5beta-24-oxocholestanoyl-CoA + NADH + H+ (R04810, EC 1.1.1.-). Catalysed by (3R)-3-hydroxyacyl-CoA dehydrogenase / 3a,7a,12a-trihydroxy-5b-cholest-24-enoyl-CoA hydratase / enoyl-CoA hydratase 2: HSD17B4.
8. 3alpha,7alpha-Dihydroxy-5beta-24-oxocholestanoyl-CoA => Chenodeoxycholoyl-CoA. Propanoyl-CoA + Chenodeoxycholoyl-CoA <=> CoA + 3alpha,7alpha-Dihydroxy-5beta-24-oxocholestanoyl-CoA (R04811, EC 2.3.1.176). Catalysed by sterol carrier protein 2: SCP2.

[Conjugated bile acid biosynthesis, cholate => taurocholate/glycocholate (module M00106, complete in this genome)]
1. Cholic acid => Choloyl-CoA. ATP + Cholic acid + CoA <=> AMP + Diphosphate + Choloyl-CoA (R02794, EC 6.2.1.7). Catalysed by solute carrier family 27 (fatty acid transporter), member 5: SLC27A5 (113248017).
2. Choloyl-CoA => Taurocholate. Choloyl-CoA + Taurine <=> CoA + Taurocholate (R03720, EC 2.3.1.65). Catalysed by bile acid-CoA:amino acid N-acyltransferase: 113260385, 113260386.
3. From the product of step 1: Choloyl-CoA => Glycocholate. Choloyl-CoA + Glycine <=> CoA + Glycocholate (R03718, EC 2.3.1.65). Catalysed by bile acid-CoA:amino acid N-acyltransferase: 113260385, 113260386.

[Bile acid biosynthesis, cholesterol => cholate/chenodeoxycholate (module M00104, partly present)]
1. Cholesterol => 7alpha-Hydroxycholesterol. Cholesterol + Oxygen + [Reduced NADPH---hemoprotein reductase] <=> 7alpha-Hydroxycholesterol + [Oxidized NADPH---hemoprotein reductase] + H2O (R01463, EC 1.14.14.23). Catalysed by cholesterol 7alpha-monooxygenase: 113268152.
2. 7alpha-Hydroxycholesterol => 7alpha-Hydroxycholest-4-en-3-one. 7alpha-Hydroxycholesterol + NAD+ <=> 7alpha-Hydroxycholest-4-en-3-one + NADH + H+ (R04263, EC 1.1.1.181). Catalysed by cholest-5-ene-3beta,7alpha-diol 3beta-dehydrogenase: HSD3B7 (113267710).
3. 7alpha-Hydroxycholest-4-en-3-one => 4-Cholesten-7alpha,12alpha-diol-3-one. 7alpha-Hydroxycholest-4-en-3-one + [Reduced NADPH---hemoprotein reductase] + Oxygen <=> 4-Cholesten-7alpha,12alpha-diol-3-one + [Oxidized NADPH---hemoprotein reductase] + H2O (R04826, EC 1.14.14.139). Catalysed by sterol 12-alpha-hydroxylase: 113253657.
4. 4-Cholesten-7alpha,12alpha-diol-3-one => 7alpha,12alpha-Dihydroxy-5beta-cholestan-3-one. 7alpha,12alpha-Dihydroxy-5beta-cholestan-3-one + NADP+ <=> 4-Cholesten-7alpha,12alpha-diol-3-one + NADPH + H+ (R04823, EC 1.3.1.3). Catalysed by 3-oxo-5-beta-steroid 4-dehydrogenase: AKR1D1 (113264742).
5. 7alpha,12alpha-Dihydroxy-5beta-cholestan-3-one => 3alpha,7alpha,12alpha-Trihydroxy-5beta-cholestane. Reaction R04824 or R04825. No gene is listed for this step.
6. 3alpha,7alpha,12alpha-Trihydroxy-5beta-cholestane => 3alpha,7alpha,12alpha,26-Tetrahydroxy-5beta-cholestane. 3alpha,7alpha,12alpha-Trihydroxy-5beta-cholestane + Oxygen + 2 H+ + 2 Reduced adrenal ferredoxin <=> 3alpha,7alpha,12alpha,26-Tetrahydroxy-5beta-cholestane + H2O + 2 Oxidized adrenal ferredoxin (R04807, EC 1.14.15.15). Catalysed by cholestanetriol 26-monooxygenase: 113250446.
7. 3alpha,7alpha,12alpha,26-Tetrahydroxy-5beta-cholestane <=> 3alpha,7alpha,12alpha-Trihydroxy-5beta-cholestan-26-al (R08759, EC 1.14.15.15). Catalysed by cholestanetriol 26-monooxygenase: 113250446.
8. 3alpha,7alpha,12alpha-Trihydroxy-5beta-cholestan-26-al => 3alpha,7alpha,12alpha-Trihydroxy-5beta-cholestanoate. 3alpha,7alpha,12alpha-Trihydroxy-5beta-cholestan-26-al + Oxygen + 2 H+ + 2 Reduced adrenal ferredoxin <=> 3alpha,7alpha,12alpha-Trihydroxy-5beta-cholestanoate + H2O + 2 Oxidized adrenal ferredoxin (R08761, EC 1.14.15.15). Catalysed by cholestanetriol 26-monooxygenase: 113250446.
9. 3alpha,7alpha,12alpha-Trihydroxy-5beta-cholestanoate => (25R)-3alpha,7alpha,12alpha-Trihydroxy-5beta-cholestan-26-oyl-CoA. 3alpha,7alpha,12alpha-Trihydroxy-5beta-cholestanoate + ATP + CoA <=> (25R)-3alpha,7alpha,12alpha-Trihydroxy-5beta-cholestan-26-oyl-CoA + AMP + Diphosphate (R08733, EC 6.2.1.7). Catalysed by solute carrier family 27 (fatty acid transporter), member 5: SLC27A5.
10. (25R)-3alpha,7alpha,12alpha-Trihydroxy-5beta-cholestan-26-oyl-CoA <=> (25S)-3alpha,7alpha,12alpha-Trihydroxy-5beta-cholestan-26-oyl-CoA (R08734, EC 5.1.99.4). Catalysed by alpha-methylacyl-CoA racemase: AMACR (113260868).
11. (25S)-3alpha,7alpha,12alpha-Trihydroxy-5beta-cholestan-26-oyl-CoA => (24E)-3alpha,7alpha,12alpha-Trihydroxy-5beta-cholest-24-enoyl-CoA. Reaction R08735 (ACOX2), as in step 1 of module M00862.
12. (24E)-3alpha,7alpha,12alpha-Trihydroxy-5beta-cholest-24-enoyl-CoA => (24R,25R)-3alpha,7alpha,12alpha,24-Tetrahydroxy-5beta-cholestanoyl-CoA. Reaction R04813 (HSD17B4), as in step 2 of module M00862.
13. (24R,25R)-3alpha,7alpha,12alpha,24-Tetrahydroxy-5beta-cholestanoyl-CoA => 3alpha,7alpha,12alpha-Trihydroxy-5beta-24-oxocholestanoyl-CoA. Reaction R04812 (HSD17B4), as in step 3 of module M00862.
14. 3alpha,7alpha,12alpha-Trihydroxy-5beta-24-oxocholestanoyl-CoA => Choloyl-CoA. Reaction R03719 (SCP2), as in step 4 of module M00862.
15. Choloyl-CoA => Cholic acid. Choloyl-CoA + H2O <=> Cholic acid + CoA (R07296, EC 3.1.2.27). Catalysed by bile acid-CoA:amino acid N-acyltransferase: 113260385, 113260386; acyl-CoA thioesterase 8: ACOT8 (113258662).
16. From the product of step 2: 7alpha-Hydroxycholest-4-en-3-one => 7alpha-Hydroxy-5beta-cholestan-3-one. 7alpha-Hydroxy-5beta-cholestan-3-one + NADP+ <=> 7alpha-Hydroxycholest-4-en-3-one + NADPH + H+ (R04817, EC 1.3.1.3). Catalysed by 3-oxo-5-beta-steroid 4-dehydrogenase: AKR1D1.
17. 7alpha-Hydroxy-5beta-cholestan-3-one => 3alpha,7alpha-Dihydroxy-5beta-cholestane. Reaction R04818 or R04819. No gene is listed for this step.
18. 3alpha,7alpha-Dihydroxy-5beta-cholestane => 3alpha,7alpha,26-Trihydroxy-5beta-cholestane. 3alpha,7alpha-Dihydroxy-5beta-cholestane + Oxygen + 2 H+ + 2 Reduced adrenal ferredoxin <=> 3alpha,7alpha,26-Trihydroxy-5beta-cholestane + H2O + 2 Oxidized adrenal ferredoxin (R04806, EC 1.14.15.15). Catalysed by cholestanetriol 26-monooxygenase: 113250446.
19. 3alpha,7alpha,26-Trihydroxy-5beta-cholestane <=> 3alpha,7alpha-Dihydroxy-5beta-cholestan-26-al (R08758, EC 1.14.15.15). Catalysed by cholestanetriol 26-monooxygenase: 113250446.
20. 3alpha,7alpha-Dihydroxy-5beta-cholestan-26-al => 3alpha,7alpha-Dihydroxy-5beta-cholestanate. 3alpha,7alpha-Dihydroxy-5beta-cholestan-26-al + Oxygen + 2 H+ + 2 Reduced adrenal ferredoxin <=> 3alpha,7alpha-Dihydroxy-5beta-cholestanate + H2O + 2 Oxidized adrenal ferredoxin (R08760, EC 1.14.15.15). Catalysed by cholestanetriol 26-monooxygenase: 113250446.
21. 3alpha,7alpha-Dihydroxy-5beta-cholestanate => (25R)-3alpha,7alpha-Dihydroxy-5beta-cholestanoyl-CoA. 3alpha,7alpha-Dihydroxy-5beta-cholestanate + ATP + CoA <=> (25R)-3alpha,7alpha-Dihydroxy-5beta-cholestanoyl-CoA + AMP + Diphosphate (R08738, EC 6.2.1.7). Catalysed by solute carrier family 27 (fatty acid transporter), member 5: SLC27A5.
22. (25R)-3alpha,7alpha-Dihydroxy-5beta-cholestanoyl-CoA <=> (25S)-3alpha,7alpha-Dihydroxy-5beta-cholestanoyl-CoA (R08739, EC 5.1.99.4). Catalysed by alpha-methylacyl-CoA racemase: AMACR.
23. (25S)-3alpha,7alpha-Dihydroxy-5beta-cholestanoyl-CoA => (24E)-3alpha,7alpha-Dihydroxy-5beta-cholest-24-enoyl-CoA. Reaction R08740 (ACOX2), as in step 5 of module M00862.
24. (24E)-3alpha,7alpha-Dihydroxy-5beta-cholest-24-enoyl-CoA => (24R,25R)-3alpha,7alpha,24-Trihydroxy-5beta-cholestanoyl-CoA. Reaction R04809 (HSD17B4), as in step 6 of module M00862.
25. (24R,25R)-3alpha,7alpha,24-Trihydroxy-5beta-cholestanoyl-CoA => 3alpha,7alpha-Dihydroxy-5beta-24-oxocholestanoyl-CoA. Reaction R04810 (HSD17B4), as in step 7 of module M00862.
26. 3alpha,7alpha-Dihydroxy-5beta-24-oxocholestanoyl-CoA => Chenodeoxycholoyl-CoA. Reaction R04811 (SCP2), as in step 8 of module M00862.
27. Chenodeoxycholoyl-CoA => Chenodeoxycholate. Chenodeoxycholate + CoA <=> Chenodeoxycholoyl-CoA + H2O (R03974, EC 3.1.2.27). Catalysed by bile acid-CoA:amino acid N-acyltransferase: 113260385, 113260386; acyl-CoA thioesterase 8: ACOT8.

[Further reactions]
- Cholesterol => Cerebrosterol. Cholesterol + [Reduced NADPH---hemoprotein reductase] + Oxygen <=> Cerebrosterol + [Oxidized NADPH---hemoprotein reductase] + H2O (R07207, EC 1.14.14.25). Catalysed by cholesterol 24-hydroxylase: 113267281.
- Cerebrosterol => (24S)-Cholest-5-ene-3beta,7alpha,24-triol. Cerebrosterol + [Reduced NADPH---hemoprotein reductase] + Oxygen <=> (24S)-Cholest-5-ene-3beta,7alpha,24-triol + [Oxidized NADPH---hemoprotein reductase] + H2O (R07208, EC 1.14.14.26). Catalysed by 24-hydroxycholesterol 7alpha-hydroxylase: 113261234.
- (24S)-Cholest-5-ene-3beta,7alpha,24-triol => 7alpha,24-Dihydroxy-4-cholesten-3-one. (24S)-Cholest-5-ene-3beta,7alpha,24-triol + NAD+ <=> 7alpha,24-Dihydroxy-4-cholesten-3-one + NADH + H+ (R08721, EC 1.1.1.181). Catalysed by cholest-5-ene-3beta,7alpha-diol 3beta-dehydrogenase: HSD3B7.
- Cholesterol => 25-Hydroxycholesterol. Cholesterol + Reduced acceptor + Oxygen <=> 25-Hydroxycholesterol + Acceptor + H2O (R07218, EC 1.14.99.38). Catalysed by cholesterol 25-hydroxylase: CH25H (113258967).
- 25-Hydroxycholesterol => Cholest-5-ene-3beta,7alpha,25-triol. 25-Hydroxycholesterol + [Reduced NADPH---hemoprotein reductase] + Oxygen <=> Cholest-5-ene-3beta,7alpha,25-triol + [Oxidized NADPH---hemoprotein reductase] + H2O (R07209, EC 1.14.14.29). Catalysed by 25/26-hydroxycholesterol 7alpha-hydroxylase: 113268059.
- Cholest-5-ene-3beta,7alpha,25-triol => 7alpha,25-Dihydroxy-4-cholesten-3-one. Cholest-5-ene-3beta,7alpha,25-triol + NAD+ <=> 7alpha,25-Dihydroxy-4-cholesten-3-one + NADH + H+ (R08723, EC 1.1.1.181). Catalysed by cholest-5-ene-3beta,7alpha-diol 3beta-dehydrogenase: HSD3B7.
- Cholesterol => Cholest-5-ene-3beta,26-diol. Cholesterol + Oxygen + 2 H+ + 2 Reduced adrenal ferredoxin <=> Cholest-5-ene-3beta,26-diol + H2O + 2 Oxidized adrenal ferredoxin (R08505, EC 1.14.15.15). Catalysed by cholestanetriol 26-monooxygenase: 113250446.
- Cholest-5-ene-3beta,26-diol => 7alpha,27-Dihydroxycholesterol. Cholest-5-ene-3beta,26-diol + [Reduced NADPH---hemoprotein reductase] + Oxygen <=> 7alpha,27-Dihydroxycholesterol + [Oxidized NADPH---hemoprotein reductase] + H2O (R07372, EC 1.14.14.23, 1.14.14.29). Catalysed by cholesterol 7alpha-monooxygenase: 113268152; 25/26-hydroxycholesterol 7alpha-hydroxylase: 113268059.
- 7alpha,27-Dihydroxycholesterol => 7alpha,26-Dihydroxy-4-cholesten-3-one. 7alpha,27-Dihydroxycholesterol + NAD+ <=> 7alpha,26-Dihydroxy-4-cholesten-3-one + NADH + H+ (R08724, EC 1.1.1.181). Catalysed by cholest-5-ene-3beta,7alpha-diol 3beta-dehydrogenase: HSD3B7.
- 3beta-Hydroxy-5-cholestenoate => 3beta,7alpha-Dihydroxy-5-cholestenoate. 3beta-Hydroxy-5-cholestenoate + Oxygen + NADPH + H+ <=> 3beta,7alpha-Dihydroxy-5-cholestenoate + NADP+ + H2O (R08727, EC 1.14.14.29). Catalysed by 25/26-hydroxycholesterol 7alpha-hydroxylase: 113268059.
- 3beta,7alpha-Dihydroxy-5-cholestenoate => 7alpha-Hydroxy-3-oxo-4-cholestenoate. 3beta,7alpha-Dihydroxy-5-cholestenoate + NAD+ <=> 7alpha-Hydroxy-3-oxo-4-cholestenoate + NADH + H+ (R08728, EC 1.1.1.181). Catalysed by cholest-5-ene-3beta,7alpha-diol 3beta-dehydrogenase: HSD3B7.
- 3alpha,7alpha-Dihydroxy-5beta-cholestane => 3alpha,7alpha,12alpha-Trihydroxy-5beta-cholestane. 3alpha,7alpha-Dihydroxy-5beta-cholestane + [Reduced NADPH---hemoprotein reductase] + Oxygen <=> 3alpha,7alpha,12alpha-Trihydroxy-5beta-cholestane + [Oxidized NADPH---hemoprotein reductase] + H2O (R07204, EC 1.14.14.139). Catalysed by sterol 12-alpha-hydroxylase: 113253657.
- Glycine + Chenodeoxycholoyl-CoA => Glycochenodeoxycholate. Chenodeoxycholoyl-CoA + Glycine <=> Glycochenodeoxycholate + CoA (R08744, EC 2.3.1.65). Catalysed by bile acid-CoA:amino acid N-acyltransferase: 113260385, 113260386.
- Chenodeoxycholate => Chenodeoxycholoyl-CoA. Chenodeoxycholoyl-CoA + AMP + Diphosphate <=> Chenodeoxycholate + CoA + ATP (R08743, EC 6.2.1.7). Catalysed by solute carrier family 27 (fatty acid transporter), member 5: SLC27A5.
- Taurine + Chenodeoxycholoyl-CoA => Taurochenodeoxycholate. Chenodeoxycholoyl-CoA + Taurine <=> Taurochenodeoxycholate + CoA (R08745, EC 2.3.1.65). Catalysed by bile acid-CoA:amino acid N-acyltransferase: 113260385, 113260386.

[Compounds on the reference map, across all species]
Glycine; Cholesterol; Taurine; Cholic acid; 3alpha,7alpha,12alpha-Trihydroxy-5beta-cholestan-26-al; Choloyl-CoA; Glycocholate; Chenodeoxycholate; 7alpha-Hydroxycholesterol; 3alpha,7alpha-Dihydroxy-5beta-cholestanate; 3alpha,7alpha,12alpha-Trihydroxy-5beta-cholestanoate; Taurocholate; Chenodeoxycholoyl-CoA; 3alpha,7alpha,26-Trihydroxy-5beta-cholestane; 3alpha,7alpha-Dihydroxy-5beta-cholestan-26-al; 3alpha,7alpha,12alpha,26-Tetrahydroxy-5beta-cholestane; (24E)-3alpha,7alpha-Dihydroxy-5beta-cholest-24-enoyl-CoA; (24R,25R)-3alpha,7alpha,24-Trihydroxy-5beta-cholestanoyl-CoA; 3alpha,7alpha-Dihydroxy-5beta-24-oxocholestanoyl-CoA; 7alpha-Hydroxy-5beta-cholestan-3-one; 3alpha,7alpha-Dihydroxy-5beta-cholestane; 7alpha,12alpha-Dihydroxy-5beta-cholestan-3-one; 3alpha,7alpha,12alpha-Trihydroxy-5beta-cholestane; 7alpha-Hydroxycholest-4-en-3-one; (24E)-3alpha,7alpha,12alpha-Trihydroxy-5beta-cholest-24-enoyl-CoA; Taurochenodeoxycholate; Glycochenodeoxycholate; 3alpha,7alpha,12alpha-Trihydroxy-5beta-24-oxocholestanoyl-CoA; 5beta-Cyprinolsulfate; 7alpha,27-Dihydroxycholesterol; Cerebrosterol; (24S)-Cholest-5-ene-3beta,7alpha,24-triol; 25-Hydroxycholesterol; Cholest-5-ene-3beta,7alpha,25-triol; Cholest-5-ene-3beta,26-diol; (25R)-3alpha,7alpha,12alpha-Trihydroxy-5beta-cholestan-26-oyl-CoA; (24R,25R)-3alpha,7alpha,12alpha,24-Tetrahydroxy-5beta-cholestanoyl-CoA; 7alpha,24-Dihydroxy-4-cholesten-3-one; 7alpha,25-Dihydroxy-4-cholesten-3-one; 3beta-Hydroxy-5-cholestenoate; 3beta,7alpha-Dihydroxy-5-cholestenoate; 7alpha,26-Dihydroxy-4-cholesten-3-one; 7alpha-Hydroxy-3-oxo-4-cholestenoate; 4-Cholesten-7alpha,12alpha-diol-3-one; (25S)-3alpha,7alpha,12alpha-Trihydroxy-5beta-cholestan-26-oyl-CoA; (25R)-3alpha,7alpha-Dihydroxy-5beta-cholestanoyl-CoA; (25S)-3alpha,7alpha-Dihydroxy-5beta-cholestanoyl-CoA

[Modules complete in this genome]
- Conjugated bile acid biosynthesis, cholate => taurocholate/glycocholate (M00106)
- beta-Oxidation, peroxisome, tri/dihydroxycholestanoyl-CoA => choloyl/chenodeoxycholoyl-CoA (M00862)

[Related pathways]
- Steroid biosynthesis
